Menaquinone biosynthesis in Thermostaphylospora chromogena

Class: Quinol/quinone metabolism. Proteins placed by automatic annotation (unreviewed entries).

Sub-pathway: menaquinol from 1,4-dihydroxy-2-naphthoate
Step 1 of 2: 1,4-dihydroxy-2-naphthoate polyprenyltransferase (EC 2.5.1.74). Genes: menA (SAMN04489764_2991, A0A1H1FHQ6)
  an all-trans-polyprenyl diphosphate + 1,4-dihydroxy-2-naphthoate + H(+) = a 2-demethylmenaquinol + CO2 + diphosphate [RHEA:26478]
Step 2 of 2: demethylmenaquinone methyltransferase (EC 2.1.1.163). Genes: menG (SAMN04489764_2012, A0A1H1DI11)
  a 2-demethylmenaquinol + S-adenosyl-L-methionine = a menaquinol + S-adenosyl-L-homocysteine + H(+) [RHEA:42640]

Not placed at a step:
Member: 2-succinyl-5-enolpyruvyl-6-hydroxy-3-cyclohexene-1-carboxylic-acid synthase (EC 2.2.1.9). Genes: menD (SAMN04489764_3919, A0A1H1GYW2)
  isochorismate + 2-oxoglutarate + H(+) = 5-enolpyruvoyl-6-hydroxy-2-succinyl-cyclohex-3-ene-1-carboxylate + CO2 [RHEA:25593]
Member: 1,4-dihydroxy-2-naphthoyl-CoA synthase (EC 4.1.3.36). Genes: menB (SAMN04489764_3918, A0A1H1GYR0)
  2-succinylbenzoyl-CoA + H(+) = 1,4-dihydroxy-2-naphthoyl-CoA + H2O [RHEA:26562]
Other members. Genes: SAMN04489764_4082 (A0A1H1H5X8)
